Organism: Arabidopsis lyrata
Source: PlantRegMap
Method: promoter motif matches that lie in conserved elements or pass the FunTFBS conservation filter

Targets with a functional binding site (FunTFBS) (12):
475959, 475684, 473051, 477435, 944310, 483768, 931271, 314605, 948401, 930408, 491075, 482644

Targets with a motif in a conserved element (101):
944002, 488711, 908256, 887505, 471862, 945231, 473589, 474888, 949259, 479711, 475597, 914608, 489072, 485216, 928119, 335111, 929318, 896412, 900081, 312706, 940654, 496302, 942554, 485876, 480796,
918929, 936290, 494532, 472260, 919557, 476761, 933064, 478649, 930271, 488011, 322644, 472283, 896731, 320838, 930270, 331885, 496246, 488312, 925535, 471354, 487193, 935380, 492589, 904498, 920943,
333726, 948374, 476903, 344663, 941351, 491210, 488304, 950989, 482777, 494151, 346793, 484768, 908147, 473144, 906841, 490916, 934131, 495230, 489352, 477722, 358300, 475798, 311978, 930200, 925089,
481885, 491360, 942103, 484202, 915326, 925447, 483390, 943434, 474922, 474119, 494206, 949403, 925560, 898832, 490398, 497045, 491553, 911792, 496923, 494592, 489282, 482362, 482971, 922666, 929009,
473203

Regulon: 479983 targets
